Organism: Amborella trichopoda
Source: MapMan bin assignment (PLAZA 5.0)

Genes assigned to this bin (1):
- ATR0829G164

MapMan bin: Lipid metabolism > glycerolipid biosynthesis > phosphatidate > plastidial phosphatidate biosynthesis > glycerol-3-phosphate acyltransferase (ATS1)
Identifier: 5.2.1.1.2
Parent bin: Lipid metabolism > glycerolipid biosynthesis > phosphatidate > plastidial phosphatidate biosynthesis
